(R)-pantothenate biosynthesis in Pustulibacterium marinum

Class: Cofactor biosynthesis. Proteins placed by automatic annotation (unreviewed entries).

Sub-pathway: (R)-pantoate from 3-methyl-2-oxobutanoate
Step 1 of 2: 3-methyl-2-oxobutanoate hydroxymethyltransferase (EC 2.1.2.11). Genes: panB (SAMN05216480_103121, A0A1I7G386)
  (6R)-5,10-methylene-5,6,7,8-tetrahydrofolate + 3-methyl-2-oxobutanoate + H2O = 2-dehydropantoate + (6S)-5,6,7,8-tetrahydrofolate [RHEA:11824]
Step 2 of 2: 2-dehydropantoate 2-reductase (EC 1.1.1.169). Genes: SAMN05216480_101393 (A0A1I7EXR9)
  (R)-pantoate + NADP(+) = 2-dehydropantoate + NADPH + H(+) [RHEA:16233]

Sub-pathway: beta-alanine from L-aspartate
Step 1 of 1: aspartate 1-decarboxylase (EC 4.1.1.11). Genes: panD (SAMN05216480_1098, A0A1I7HFE0)
  L-aspartate + H(+) = beta-alanine + CO2 [RHEA:19497]

Sub-pathway: (R)-pantothenate from (R)-pantoate and beta-alanine
Step 1 of 1: pantoate--beta-alanine ligase (AMP-forming) (EC 6.3.2.1). Genes: panC (SAMN05216480_1097, A0A1I7HF11)
  (R)-pantoate + beta-alanine + ATP = (R)-pantothenate + AMP + diphosphate + H(+) [RHEA:10912]
